Non-homologous end-joining - Corynebacterium lujinxingii
KEGG pathway cluj03450
Organism: Corynebacterium lujinxingii (Prokaryotes > Bacteria > Actinomycetota > Corynebacterium)
Projected from a reference pathway through KEGG orthologs, so not all of it need apply to this organism.
Class: Genetic Information Processing > Replication and repair

Nonhomologous end joining (NHEJ) eliminates DNA double-strand breaks (DSBs) by direct ligation. NHEJ involves binding of the KU heterodimer to double-stranded DNA ends, recruitment of DNA-PKcs (MRX complex in yeast), processing of ends, and recruitment of the DNA ligase IV (LIG4)-XRCC4 complex, which brings about ligation. A recent study shows that bacteria accomplish NHEJ using just two proteins (Ku and DNA ligase), whereas eukaryotes require many factors. NHEJ repairs DSBs at all stages of the cell cycle, bringing about the ligation of two DNA DSBs without the need for sequence homology, and so is error-prone.

Genes:
- IAU68_04380: Ku protein [K10979]
- IAU68_04385: ATP-dependent DNA ligase [K01971; EC 6.5.1.1]
